A KEGG organism pathway
Organism: Desulfoscipio gibsoniae (Prokaryotes > Bacteria > Clostridia > Desulfoscipio)
Derived from the reference map by orthology, which does not show that the pathway is active here.

Interactions and regulation (reference wiring, genes placed by orthology)
- Key: -> activation, -| inhibition, => induced expression, =| repressed expression, --- binding, -+- dissociation, ..> indirect effect, -/- lost interaction, ... state change.
- Desgi_2284 [cheA] -> Desgi_2203 [cheY]; Desgi_2283 [cheB] (phosphorylation)
- Desgi_2283 [cheB] -> Desgi_1101 [mcp] group (Desgi_1101 [mcp], Desgi_0179 [mcp], Desgi_0180 [mcp], Desgi_1520 [mcp], Desgi_3854 [mcp], Desgi_2199 [mcp], Desgi_2245 [mcp], Desgi_3310 [mcp], Desgi_4170 [mcp], Desgi_4171 [mcp], Desgi_2769 [mcp], Desgi_2772 [mcp]) (demethylation, inhibition)
- Desgi_1101 [mcp] group -> the complex of Desgi_2285 [cheW]/Desgi_2288 [cheW] + Desgi_2284 [cheA]
- Desgi_2203 [cheY] ..> the complex of Desgi_2201 [fliN]/Desgi_2219 [fliN] + Desgi_2202 [fliM] + Desgi_2229 [fliG]
- Desgi_2203 [cheY] -+- Desgi_2204 [cheC]
- Desgi_2204 [cheC] --- Desgi_2206 [cheD]
- Desgi_2206 [cheD] -> Desgi_1101 [mcp] group
- the complex of Desgi_2201 [fliN]/Desgi_2219 [fliN] + Desgi_2202 [fliM] + Desgi_2229 [fliG] ..> the complex of Desgi_2286 [motA] + Desgi_2287 [motB]
- Desgi_2205 [cheR] -> Desgi_1101 [mcp] group (methylation, inhibition)
- Desgi_2201 [fliN]/Desgi_2219 [fliN] -| Desgi_2203 [cheY] (dephosphorylation)

Genes
- Desgi_1101: methyl-accepting chemotaxis protein [K03406]
- Desgi_0179: methyl-accepting chemotaxis protein [K03406]
- Desgi_0180: methyl-accepting chemotaxis protein [K03406]
- Desgi_1520: response regulator of citrate/malate metabolism [K03406]
- Desgi_3854: methyl-accepting chemotaxis protein [K03406]
- Desgi_2199: methyl-accepting chemotaxis protein [K03406]
- Desgi_2245: methyl-accepting chemotaxis protein [K03406]
- Desgi_3310: methyl-accepting chemotaxis protein [K03406]
- Desgi_4170: methyl-accepting chemotaxis protein [K03406]
- Desgi_4171: methyl-accepting chemotaxis protein [K03406]
- Desgi_2769: methyl-accepting chemotaxis protein [K03406]
- Desgi_2772: methyl-accepting chemotaxis protein [K03406]
- Desgi_2284: chemotaxis protein histidine kinase-like protein [K03407; EC 2.7.13.3]
- Desgi_2285: chemotaxis signal transduction protein [K03408]
- Desgi_2288: chemotaxis signal transduction protein [K03408]
- Desgi_2203: response regulator containing CheY-like receiver domain and AraC-type DNA-binding domain [K03413]
- Desgi_2204: chemotaxis protein CheC, inhibitor of MCP methylation [K03410]
- Desgi_2283: chemotaxis response regulator containing a CheY-like receiver domain and a methylesterase domain [K03412; EC 3.1.1.61, 3.5.1.44]
- Desgi_2206: chemotaxis protein [K03411; EC 3.5.1.44]
- Desgi_2205: methylase of chemotaxis methyl-accepting protein [K00575; EC 2.1.1.80]
- Desgi_2229: flagellar motor switch protein FliG [K02410]
- Desgi_2202: flagellar motor switch protein FliM [K02416]
- Desgi_2201: flagellar motor switch protein FliN [K02417]
- Desgi_2219: flagellar motor switch/type III secretory pathway protein [K02417]
- Desgi_2286: flagellar motor component [K02556]
- Desgi_2287: flagellar motor protein [K02557]

Name of this pathway: Bacterial chemotaxis - Desulfoscipio gibsoniae
KEGG pathway dgi02030
Class: Cellular Processes > Cell motility
